GMP biosynthesis via salvage pathway in Pluralibacter gergoviae

Class: Purine metabolism. Proteins placed by automatic annotation (unreviewed entries).

Sub-pathway: GMP from guanine
Step 1 of 1: hypoxanthine phosphoribosyltransferase (EC 2.4.2.8); xanthine phosphoribosyltransferase (EC 2.4.2.22). Genes: gpt (ABW06_22790, A0A0F0VEG4)
  GMP + diphosphate = guanine + 5-phospho-alpha-D-ribose 1-diphosphate [RHEA:25424]
  IMP + diphosphate = hypoxanthine + 5-phospho-alpha-D-ribose 1-diphosphate [RHEA:17973]
  XMP + diphosphate = xanthine + 5-phospho-alpha-D-ribose 1-diphosphate [RHEA:10800]

Not placed at a step:
Member: inosine kinase (EC 2.7.1.73). Genes: gsk (ABW06_08395, A0A0J5L3I7)
  guanosine + ATP = GMP + ADP + H(+) [RHEA:27710]
  inosine + ATP = IMP + ADP + H(+) [RHEA:21140]
